Fructose and mannose metabolism - Hermetia illucens (black soldier fly)
KEGG pathway his00051
Organism: Hermetia illucens (black soldier fly) (Eukaryotes > Animals > Insects > Diptera)
Derived from the reference map by orthology, which does not show that the pathway is active here.
Class: Metabolism > Carbohydrate metabolism

GDP-Man biosynthesis, Man => GDP-Man (module M01015, complete in this genome):
(1) D-Mannose => D-Mannose 6-phosphate. ATP + D-Mannose <=> ADP + D-Mannose 6-phosphate (R01326, EC 2.7.1.1). Catalysed by hexokinase: Hex-A (119654823), 119660973.
(2) D-Mannose 6-phosphate <=> D-Mannose 1-phosphate (R01818, EC 5.4.2.8). Catalysed by phosphomannomutase: 119656518, 119657338.
(3) D-Mannose 1-phosphate => GDP-mannose. GTP + D-Mannose 1-phosphate <=> Diphosphate + GDP-mannose (R00885, EC 2.7.7.13). Catalysed by mannose-1-phosphate guanylyltransferase: Gmppa (119655715), Gmppb (119659244).

GDP-L-Fuc biosynthesis, GDP-Man => GDP-L-Fuc (module M01016, complete in this genome):
(1) GDP-mannose => GDP-4-dehydro-6-deoxy-D-mannose. GDP-mannose <=> GDP-4-dehydro-6-deoxy-D-mannose + H2O (R00888, EC 4.2.1.47). Catalysed by GDPmannose 4,6-dehydratase: Gmd (119648456).
(2) GDP-4-dehydro-6-deoxy-D-mannose => GDP-L-fucose. GDP-L-fucose + NADP+ <=> GDP-4-dehydro-6-deoxy-D-mannose + NADPH + H+ (R05692, EC 1.1.1.271). Catalysed by GDP-L-fucose synthase: Gmer (119654173).

Further reactions:
* D-Fructose 6-phosphate <=> D-Mannose 6-phosphate. D-Mannose 6-phosphate <=> D-Fructose 6-phosphate (R00772, EC 5.3.1.8). Catalysed by mannose-6-phosphate isomerase: Mpi (119651669).
* D-Fructose => D-Fructose 6-phosphate. ATP + D-Fructose <=> ADP + D-Fructose 6-phosphate (R00760, EC 2.7.1.1). Catalysed by hexokinase: Hex-A, 119660973.
* D-Fructose 6-phosphate => D-Fructose 1,6-bisphosphate. ATP + D-Fructose 6-phosphate <=> ADP + D-Fructose 1,6-bisphosphate (R00756, EC 2.7.1.11). Catalysed by 6-phosphofructokinase 1: Pfk (119658869).
* D-Fructose 1,6-bisphosphate => D-Fructose 6-phosphate. D-Fructose 1,6-bisphosphate + H2O <=> D-Fructose 6-phosphate + Orthophosphate (R00762, EC 3.1.3.11). Catalysed by fructose-1,6-bisphosphatase I: fbp (119650930).
* D-Fructose 1,6-bisphosphate <=> D-Glyceraldehyde 3-phosphate. D-Fructose 1,6-bisphosphate <=> Glycerone phosphate + D-Glyceraldehyde 3-phosphate (R01068, EC 4.1.2.13). Catalysed by fructose-bisphosphate aldolase, class I: Ald1 (119660519).
* D-Glyceraldehyde 3-phosphate <=> Glycerone phosphate (R01015, EC 5.3.1.1). Catalysed by triosephosphate isomerase (TIM): Tpi (119656671).
* beta-D-Fructose 2,6-bisphosphate => D-Fructose 6-phosphate. beta-D-Fructose 2,6-bisphosphate + H2O <=> D-Fructose 6-phosphate + Orthophosphate (R00763, EC 3.1.3.46). Catalysed by 6-phosphofructo-2-kinase / fructose-2,6-biphosphatase 2: Pfrx (119654767).
* D-Fructose => D-Fructose 1-phosphate. ATP + D-Fructose <=> ADP + D-Fructose 1-phosphate (R00866, EC 2.7.1.3). Catalysed by ketohexokinase: 119653422.
* D-Fructose 1-phosphate <=> Glycerone phosphate + D-Glyceraldehyde (R02568, EC 4.1.2.13). Catalysed by fructose-bisphosphate aldolase, class I: Ald1.
* D-Sorbitol <=> D-Fructose. D-Sorbitol + NAD+ <=> D-Fructose + NADH + H+ (R00875, EC 1.1.1.14). Catalysed by L-iditol 2-dehydrogenase: 119659098, 119659099, 119659535.
* D-Sorbitol <=> alpha-D-Glucose. D-Sorbitol + NADP+ <=> alpha-D-Glucose + NADPH + H+ (R01787, EC 1.1.1.21). Catalysed by aldehyde reductase: 119648739, 119648764, 119649235, 119649454, 119649550, 119649551, 119649552, 119649553, 119649554, 119649555, 119649556, 119649557, 119649558, 119649744, 119649999, 119650038, 119650039, 119650104, 119652612.
* L-Fuconate => 2-Dehydro-3-deoxy-L-fuconate. L-Fuconate <=> 2-Dehydro-3-deoxy-L-fuconate + H2O (R03688, EC 4.2.1.68). Catalysed by L-fuconate dehydratase: 119648996.

Modules complete in this genome:
* GDP-L-Fuc biosynthesis, GDP-Man => GDP-L-Fuc (M01016)
* GDP-Man biosynthesis, Man => GDP-Man (M01015)
* GDP-Man biosynthesis, Fru-6P => GDP-Man (M01000)
